UMP biosynthesis via salvage pathway in Oryzias javanicus

Class: Pyrimidine metabolism. Proteins placed by automatic annotation (unreviewed entries).

Sub-pathway: UMP from uridine
Step 1 of 1: uridine/cytidine kinase (EC 2.7.1.48). Genes: OJAV_G00171590 (A0A3S2LUL2), OJAV_G00122140 (A0A3S2M1I6), OJAV_G00069060 (A0A437D7T3)
  uridine + ATP = UMP + ADP + H(+) [RHEA:16825]
  cytidine + ATP = CMP + ADP + H(+) [RHEA:24674]
Step 1 of 1: uridine/cytidine kinase (EC 2.7.1.48). Genes: OJAV_G00066780 (A0A437D7Z2)
  cytidine + ATP = CMP + ADP + H(+) [RHEA:24674]
  uridine + ATP = UMP + ADP + H(+) [RHEA:16825]

Sub-pathway: uracil from uridine (phosphorylase route)
Step 1 of 1: uridine phosphorylase (EC 2.4.2.3); pyrimidine-nucleoside phosphorylase (EC 2.4.2.2). Genes: OJAV_G00205430 (A0A3S2MFL6)
  uridine + phosphate = alpha-D-ribose 1-phosphate + uracil [RHEA:24388]
